Organism: Carica papaya. Proteins placed by automatic annotation (unreviewed entries).

Sub-pathway: UMP from uridine
Step 1 of 1: uridine/cytidine kinase (EC 2.7.1.48). Genes: D9I4C0
  uridine + ATP = UMP + ADP + H(+) [RHEA:16825]
  cytidine + ATP = CMP + ADP + H(+) [RHEA:24674]

Pathway: UMP biosynthesis via salvage pathway (pyrimidine metabolism) in Carica papaya.
